Menaquinone biosynthesis in Haloplanus salinus

Class: Quinol/quinone metabolism. Proteins placed by automatic annotation (unreviewed entries).

Sub-pathway: menaquinol from 1,4-dihydroxy-2-naphthoate
Step 1 of 2: 1,4-dihydroxy-2-naphthoate polyprenyltransferase (EC 2.5.1.74). Genes: menA (DU504_14635, A0A368NEB3)
  an all-trans-polyprenyl diphosphate + 1,4-dihydroxy-2-naphthoate + H(+) = a 2-demethylmenaquinol + CO2 + diphosphate [RHEA:26478]

Not placed at a step:
Member: o-succinylbenzoate synthase (EC 4.2.1.113). Genes: menC (DU504_14630, A0A368NGE8)
  (1R,6R)-6-hydroxy-2-succinyl-cyclohexa-2,4-diene-1-carboxylate = 2-succinylbenzoate + H2O [RHEA:10196]
Member: 2-succinyl-5-enolpyruvyl-6-hydroxy-3-cyclohexene-1-carboxylic-acid synthase (EC 2.2.1.9). Genes: menD (DU504_14670, A0A368NE14)
  isochorismate + 2-oxoglutarate + H(+) = 5-enolpyruvoyl-6-hydroxy-2-succinyl-cyclohex-3-ene-1-carboxylate + CO2 [RHEA:25593]
Member: 1,4-dihydroxy-2-naphthoyl-CoA synthase (EC 4.1.3.36). Genes: menB (DU504_14650, A0A368NEU5)
  2-succinylbenzoyl-CoA + H(+) = 1,4-dihydroxy-2-naphthoyl-CoA + H2O [RHEA:26562]
